Reactions with no subsystem in Ignatzschineria larvae DSM 13226
Subsystem of EMBL GEMs Ignatzschineria larvae DSM 13226, a genome-scale metabolic model of Ignatzschineria larvae DSM 13226. It holds 4 reactions and 5 genes.

reaction | equation | compartment | EC | gene rule | PMID
ALCD3: Alcohol dehydrogenase (propanol) | NAD+ + 1-Propanol <=> H+ + NADH + Propanal | cytosol | 1.1.1.202 | WP_034855832.1 | -
GRXR: Glutaredoxin reductase | Glutaredoxin (oxidized) + 2 Reduced glutathione => Glutaredoxin (reduced) + Oxidized glutathione | cytosol | 1.8.4.2 | WP_026879024.1 or WP_026879406.1 or WP_026879598.1 | -
ICH: IMP cyclohydrolase | 5-Formamido-1-(5-phospho-D-ribosyl)imidazole-4-carboxamide => H2O + IMP | cytosol | 3.5.4.10 | WP_026878008.1 | -
Growth: Biomass reaction | 0.000215957 10-Formyltetrahydrofolate + 0.497466 L-Alanine + 0.000215957 S-Adenosyl-L-methionine + 0.286451 L-Arginine + 0.233442 L-Asparagine + 0.233442 L-Aspartate + 52.4155 ATP + 0.00504062 Calcium + 0.00504062 Chloride + 0.000557809 CoA + 9.68419e-05 Co2+ + 0.129292 CTP + 0.000686609 Cu2+ + 0.0886878 L-Cysteine + 0.0253397 DATP + 0.0261638 DCTP + 0.0261638 DGTP + 0.0253397 DTTP + 0.000215957 FAD + 0.00650293 Fe2+ + 0.00756142 Fe3+ + 0.254849 L-Glutamine + 0.254849 L-Glutamate + 0.59329 Glycine + 0.208303 GTP + 47.0666 H2O + 0.0917461 L-Histidine + 0.281354 L-Isoleucine + 0.189029 Potassium + 0.436303 L-Leucine + 0.332324 L-Lysine + 0.148832 L-Methionine + 0.00840103 Magnesium + 0.000215957 5,10-Methylenetetrahydrofolate + 0.000669178 Mn2+ + 9.68419e-05 Menaquinol 8 + 0.00177318 NAD+ + 0.000432883 NADP+ + 0.179414 L-Phenylalanine + 0.214074 L-Proline + 0.000215957 Pyridoxal 5'-phosphate + 0.000215957 Riboflavin + 0.208977 L-Serine + 0.004201 Sulfate + 0.000215957 5,6,7,8-Tetrahydrofolate + 0.000215957 Thiamine diphosphate + 0.245675 L-Threonine + 0.0550478 L-Tryptophan + 0.133541 L-Tyrosine + 0.0968419 Undecaprenyl-diphospho-N-acetylmuramoyl-(N-acetylglucosamine)-L-ala-D-glu-meso-2,6-diaminopimeloyl-D-ala-D-ala + 0.139553 UTP + 0.409798 L-Valine + 0.000330231 Zinc => 52.2462 ADP + 52.2462 H+ + 52.242 Phosphate + 0.749462 Diphosphate | cytosol | - | - | -